Path2Models BMID000000140317: Glycosphingolipid biosynthesis - ganglio series
Organism: Equus caballus
24 reactions and 13 genes.
The model assigns no subsystems; reactions are grouped by the KEGG pathway of their KEGG reaction, so a group may be only a fragment of its pathway. Arrows are two-way because the pipeline did not curate directions.

1. R05116 (MNXR36151_i), EC 2.4.99.4
   alpha-Neu5Ac-(2->3)-beta-Gal-(1->3)-beta-GalNAc-(1->4)-[alpha-Neu5Ac-(2->8)-alpha-Neu5Ac-(2->3)]-beta-Gal-(1->4)-beta-Glc-(1<->1')-Cer + CMP <-> CMP-N-acetyl-beta-neuraminate + beta-Gal-(1->3)-beta-GalNAc-(1->4)-[alpha-Neu5Ac-(2->8)-alpha-Neu5Ac-(2->3)]-beta-Gal-(1->4)-beta-Glc-(1<->1')-Cer  (intracellular)
   Genes: ST3GAL2 or ST3GAL1
   KEGG R05116, R05949

2. R05110 (MNXR59786_i), EC 2.4.1.62
   H(+) + UDP + beta-Gal-(1->3)-beta-GalNAc-(1->4)-[alpha-Neu5Ac-(2->8)-alpha-Neu5Ac-(2->3)]-beta-Gal-(1->4)-beta-Glc-(1<->1')-Cer <-> beta-GalNAc-(1->4)-[alpha-Neu5Ac-(2->8)-alpha-Neu5Ac-(2->3)]-beta-Gal-(1->4)-beta-Glc-(1<->1')-Cer + UDP-alpha-D-galactose  (intracellular)
   Genes: B3GALT4
   KEGG R05110, R05948

3. (N-Acetylneuraminyl)-galactosylglucosylceramide N-acetylgalactosaminyltransferase (MNXR59785_i), EC 2.4.1.92
   H(+) + UDP + beta-GalNAc-(1->4)-[alpha-Neu5Ac-(2->8)-alpha-Neu5Ac-(2->3)]-beta-Gal-(1->4)-beta-Glc-(1<->1')-Cer <-> alpha-N-acetylneuraminosyl-(2->8)-alpha-N-acetylneuraminosyl-(2->3)-beta-D-galactosyl-(1->4)-beta-D-glucosyl-(1<->1')-ceramide + UDP-N-acetyl-alpha-D-galactosamine  (intracellular)
   Genes: B4GALNT1
   KEGG R05109, R05946

4. MNXR36245_i
   CMP-N-acetyl-beta-neuraminate + alpha-N-acetylneuraminosyl-(2->8)-alpha-N-acetylneuraminosyl-(2->3)-beta-D-galactosyl-(1->4)-beta-D-glucosyl-(1<->1')-ceramide <-> CMP + alpha-Neu5Ac-(2->8)-alpha-Neu5Ac-(2->8)-alpha-Neu5Ac-(2->3)-beta-Gal-(1->4)-beta-Glc-(1->1')-Cer  (intracellular)
   Genes: ST8SIA1 or ST8SIA5
   KEGG R05947

5. MNXR59979_i, EC 2.4.1.92
   UDP + MNXM9290 <-> alpha-Neu5Ac-(2->8)-alpha-Neu5Ac-(2->8)-alpha-Neu5Ac-(2->3)-beta-Gal-(1->4)-beta-Glc-(1->1')-Cer + UDP-N-acetyl-alpha-D-galactosamine  (intracellular)
   Genes: B4GALNT1
   KEGG R05952

6. UDP-N-Acetyl-D-galactosamine:(N-acetylneuraminyl)-D-galactosyl--D-glucosylceramide N-acetyl-D-galactrosaminyltransferase (MNXR59485_i), EC 2.4.1.92
   lactosyl-N-acylsphingosine + UDP-N-acetyl-alpha-D-galactosamine <-> H(+) + UDP + N-acetyl-beta-D-galactosyl-(1->4)-beta-D-galactosyl-(1->4)-beta-D-glucosylceramide  (intracellular)
   Genes: B4GALNT1
   KEGG R03490, R05938

7. R05111 (MNXR59787_i), EC 2.4.1.62
   H(+) + UDP + beta-D-Gal-(1->3)-beta-D-GalNAc-(1->4)-beta-D-Gal-(1->4)-beta-D-Glc-(1<->1')-Cer <-> N-acetyl-beta-D-galactosyl-(1->4)-beta-D-galactosyl-(1->4)-beta-D-glucosylceramide + UDP-alpha-D-galactose  (intracellular)
   Genes: B3GALT4
   KEGG R05111, R05956

8. MNXR59980_i, EC 2.4.1.62
   UDP + MNXM9302 <-> UDP-alpha-D-galactose + MNXM9290  (intracellular)
   Genes: B3GALT4
   KEGG R05953

9. UDPgalactose:N-acetyl-D-galactosaminyl-(N-acetylneuraminyl)-D-galactosyl-D-glucosyl-N-acylsphingosine beta-1,3-D-galactosyltransferase (MNXR59683_i), EC 2.4.1.62
   H(+) + beta-D-galactosyl-(1->3)-beta-D-N-acetyl-galactosaminyl-(1->4)-[alpha-N-acetylneuraminyl-(2->3)]-beta-D-galactosyl-(1->4)-beta-D-glucosyl-(1<->1')-ceramide + UDP <-> UDP-alpha-D-galactose + beta-D-GalNAc-(1->4)-[alpha-Neu5Ac-(2->3)]-beta-D-Gal-(1->4)-beta-D-Glc-(1<->1')-Cer  (intracellular)
   Genes: B3GALT4 or 100056371
   KEGG R04631, R05941

10. D-Galactosyl-N-acetyl-D-galactosaminyl-(N-acetylneuraminyl)-D- galactosyl-D-glucosylceramide galactohydrolase (MNXR59685_i), EC 3.2.1.23
   beta-D-galactosyl-(1->3)-beta-D-N-acetyl-galactosaminyl-(1->4)-[alpha-N-acetylneuraminyl-(2->3)]-beta-D-galactosyl-(1->4)-beta-D-glucosyl-(1<->1')-ceramide + H2O <-> D-galactopyranose + beta-D-GalNAc-(1->4)-[alpha-Neu5Ac-(2->3)]-beta-D-Gal-(1->4)-beta-D-Glc-(1<->1')-Cer  (intracellular)
   Genes: 100056371 or B3GALT4
   KEGG R04633, R06010

11. N-Acetyl-D-galactosaminyl-(N-acetylneuraminyl)-D-galactosyl-D- glucosylceramide N-acetylhexosaminohydrolase (MNXR59672_i), EC 3.2.1.52
   H2O + beta-D-GalNAc-(1->4)-[alpha-Neu5Ac-(2->3)]-beta-D-Gal-(1->4)-beta-D-Glc-(1<->1')-Cer <-> N-acetyl-D-galactosamine + alpha-N-acetylneuraminyl-(2->3)-alpha-D-galactosyl-(1->4)-beta-D-glucosyl-(1<->1)-ceramide  (intracellular)
   Genes: HEXA or B4GALNT1
   KEGG R04586, R06004

12. CMP-N-acetylneuraminate:alpha-N-acetylneuraminyl-2,3-beta-D-galactoside alpha-2,8-N-acetylneuraminyltransferase (MNXR48698_i), EC 2.4.99.8
   CMP-N-acetyl-beta-neuraminate + alpha-N-acetylneuraminyl-(2->3)-alpha-D-galactosyl-(1->4)-beta-D-glucosyl-(1<->1)-ceramide <-> CMP + alpha-N-acetylneuraminosyl-(2->8)-alpha-N-acetylneuraminosyl-(2->3)-beta-D-galactosyl-(1->4)-beta-D-glucosyl-(1<->1')-ceramide  (intracellular)
   Genes: ST8SIA1
   KEGG R04583, R05940

13. CMP-N-acetylneuraminate:lactosylceramide alpha-2,3-N-acetylneuraminyltransferase (MNXR48586_i), EC 2.4.99.9
   CMP-N-acetyl-beta-neuraminate + lactosyl-N-acylsphingosine <-> CMP + alpha-N-acetylneuraminyl-(2->3)-alpha-D-galactosyl-(1->4)-beta-D-glucosyl-(1<->1)-ceramide  (intracellular)
   Genes: ST3GAL5
   KEGG R03488, R05937

14. (N-Acetylneuraminyl)-galactosylglucosylceramide N-acetylgalactosaminyltransferase (MNXR56880_i), EC 2.4.1.165, 2.4.1.92
   H(+) + UDP + beta-D-GalNAc-(1->4)-[alpha-Neu5Ac-(2->3)]-beta-D-Gal-(1->4)-beta-D-Glc-(1<->1')-Cer <-> UDP-N-acetyl-alpha-D-galactosamine + alpha-N-acetylneuraminyl-(2->3)-alpha-D-galactosyl-(1->4)-beta-D-glucosyl-(1<->1)-ceramide  (intracellular)
   Genes: B4GALNT1 or HEXA
   KEGG R04584, R04615

15. R05114 (MNXR15913_i), EC 2.4.99.-
   CMP-N-acetyl-beta-neuraminate + alpha-Neu5Ac-(2->3)-beta-Gal-(1->3)-beta-GalNAc-(1->4)-[alpha-Neu5Ac-(2->8)-alpha-Neu5Ac-(2->3)]-beta-Gal-(1->4)-beta-Glc-(1<->1')-Cer <-> CMP + alpha-Neu5Ac-(2->8)-alpha-Neu5Ac-(2->3)-beta-Gal-(1->3)-beta-GalNAc-(1->4)-[alpha-Neu5Ac-(2->8)-alpha-Neu5Ac-(2->3)]-beta-Gal-(1->4)-beta-Glc-(1<->1')-Cer  (intracellular)
   Genes: ST8SIA5
   KEGG R05114, R05950

16. MNXR16388_i
   CMP-N-acetyl-beta-neuraminate + alpha-Neu5Ac-(2->3)-beta-Gal-(1->3)-beta-GalNAc-(1->4)-[alpha-Neu5Ac-(2->8)-alpha-Neu5Ac-(2->3)]-beta-Gal-(1->4)-beta-Glc-(1<->1')-Cer <-> MNXM13317 + CMP  (intracellular)
   Genes: ST6GALNAC6 or ST6GALNAC5 or ST6GALNAC3 or ST6GALNAC4
   KEGG R05951

17. MNXR48769_i
   CMP-N-acetyl-beta-neuraminate + alpha-N-acetylneuraminosyl-(2->3)-beta-D-galactosyl-(1->3)-N-acetyl-beta-D-galactosaminyl-(1->4)-[alpha-N-acetylneuraminosyl-(2->3)]-beta-D-galactosyl-(1->4)-beta-D-glucosylceramide <-> MNXM13400 + CMP  (intracellular)
   Genes: ST6GALNAC6 or ST6GALNAC5 or ST6GALNAC3 or ST6GALNAC4
   KEGG R05945

18. MNXR16394_i
   CMP-N-acetyl-beta-neuraminate + MNXM7894 <-> MNXM13355 + CMP  (intracellular)
   Genes: ST8SIA5
   KEGG R05958

19. MNXR16395_i
   CMP-N-acetyl-beta-neuraminate + MNXM7894 <-> MNXM13385 + CMP  (intracellular)
   Genes: ST6GALNAC3 or ST6GALNAC4 or ST6GALNAC6 or ST6GALNAC5
   KEGG R05959

20. CMP-N-acetylneuraminate:alpha-N-acetylneuraminyl-2,3-beta-D-galactoside alpha-2,8-N-acetylneuraminyltransferase (MNXR48717_i), EC 2.4.99.-
   CMP-N-acetyl-beta-neuraminate + alpha-N-acetylneuraminosyl-(2->3)-beta-D-galactosyl-(1->3)-N-acetyl-beta-D-galactosaminyl-(1->4)-[alpha-N-acetylneuraminosyl-(2->3)]-beta-D-galactosyl-(1->4)-beta-D-glucosylceramide <-> CMP + alpha-Neu5Ac-(2->8)-alpha-Neu5Ac-(2->3)-beta-Gal-(1->3)-beta-GalNAc-(1->4)-[alpha-Neu5Ac-(2->3)]-beta-Gal-(1->4)-beta-Glc-(1<->1')-Cer  (intracellular)
   Genes: ST8SIA5
   KEGG R04660, R05943

21. CMP-N-acetylneuraminate:D-galactosyl-N-acetyl-D-galactosaminyl-(N-acetylneuraminyl)-D-galactosyl-D-glucosylceramide N-acetylneuraminyltransferase (MNXR48714_i), EC 2.4.99.2, 2.4.99.4
   beta-D-galactosyl-(1->3)-beta-D-N-acetyl-galactosaminyl-(1->4)-[alpha-N-acetylneuraminyl-(2->3)]-beta-D-galactosyl-(1->4)-beta-D-glucosyl-(1<->1')-ceramide + CMP-N-acetyl-beta-neuraminate <-> CMP + alpha-N-acetylneuraminosyl-(2->3)-beta-D-galactosyl-(1->3)-N-acetyl-beta-D-galactosaminyl-(1->4)-[alpha-N-acetylneuraminosyl-(2->3)]-beta-D-galactosyl-(1->4)-beta-D-glucosylceramide  (intracellular)
   Genes: ST3GAL2 or ST3GAL1
   KEGG R04648, R05942

22. MNXR16393_i, EC 2.4.99.4
   CMP-N-acetyl-beta-neuraminate + beta-D-Gal-(1->3)-beta-D-GalNAc-(1->4)-beta-D-Gal-(1->4)-beta-D-Glc-(1<->1')-Cer <-> CMP + MNXM7894  (intracellular)
   Genes: ST3GAL2 or ST3GAL1
   KEGG R05957

23. MNXR16392_i
   CMP-N-acetyl-beta-neuraminate + MNXM9260 <-> MNXM13320 + CMP  (intracellular)
   Genes: ST8SIA5
   KEGG R05955

24. MNXR16391_i
   CMP-N-acetyl-beta-neuraminate + MNXM9302 <-> CMP + MNXM9260  (intracellular)
   Genes: ST3GAL2 or ST3GAL1
   KEGG R05954